L-serine biosynthesis in Canibacter oris

Class: Amino-acid biosynthesis. Proteins placed by automatic annotation (unreviewed entries).

Sub-pathway: L-serine from 3-phospho-D-glycerate
Step 1 of 3: phosphoglycerate dehydrogenase (EC 1.1.1.95); 2-oxoglutarate reductase (EC 1.1.1.399). Genes: F5897_000957 (A0A840DIQ2)
  (2R)-3-phosphoglycerate + NAD(+) = 3-phosphooxypyruvate + NADH + H(+) [RHEA:12641]
  (R)-2-hydroxyglutarate + NAD(+) = 2-oxoglutarate + NADH + H(+) [RHEA:49612]
Step 2 of 3: phosphoserine transaminase (EC 2.6.1.52). Genes: F5897_001331 (A0A840DPT9)
  O-phospho-L-serine + 2-oxoglutarate = 3-phosphooxypyruvate + L-glutamate [RHEA:14329]
  4-(phosphooxy)-L-threonine + 2-oxoglutarate = (R)-3-hydroxy-2-oxo-4-phosphooxybutanoate + L-glutamate [RHEA:16573]
Step 3 of 3: phosphoserine phosphatase (EC 3.1.3.3). Genes: F5897_001174 (A0A840DJD4)
  O-phospho-L-serine + H2O = L-serine + phosphate [RHEA:21208]
  O-phospho-D-serine + H2O = D-serine + phosphate [RHEA:24873]
